EMBL GEMs Algoriphagus ornithinivorans DSM 15282: Alternate Carbon Metabolism
Organism: Algoriphagus ornithinivorans DSM 15282
64 reactions and 54 genes.
The model file names no subsystems; reactions are grouped by the subsystem or pathway that their identifiers have in BiGG, VMH, KEGG or MetaCyc, so a group may be only a fragment of its pathway.

reaction | equation | compartment | EC | gene rule | PMID
5-dehydro-D-gluconate reductase | 5-Dehydro-D-gluconate + H+ + NADPH <=> D-Gluconate + NADP+ | cytosol | 1.1.1.69 | BM073_RS14860 [WP_091655125_1] | -
Gluconokinase | ATP + D-Gluconate => 6-Phospho-D-gluconate + ADP + H+ | cytosol | 2.7.1.12 | BM073_RS13140 [WP_091654787_1] | -
Arabinose-5-phosphate isomerase | D-Ribulose 5-phosphate <=> D-Arabinose 5-phosphate | cytosol | 5.3.1.13 | BM073_RS00975 [WP_091649027_1] | -
Acetate-CoA ligase (ADP-forming) | ATP + CoA + Propionate (n-C3:0) => ADP + Phosphate + Propanoyl-CoA | cytosol | 6.2.1.13 | acs [WP_091653583_1] | -
2-methylcitrate synthase | H2O + Oxaloacetate + Propanoyl-CoA => 2-Methylcitrate + CoA + H+ | cytosol | 2.3.3.5 | - | -
2-methylcitrate dehydratase | 2-Methylcitrate => Cis-2-Methylaconitate + H2O | cytosol | 4.2.1.79 | - | -
2-methylisocitrate dehydratase | Cis-2-Methylaconitate + H2O <=> Methylisocitrate | cytosol | 4.2.1.99 | acnA [WP_091649011_1] | -
Methylisocitrate lyase | Methylisocitrate <=> Pyruvate + Succinate | cytosol | 4.1.3.30 | - | -
3-oxoacid CoA-transferase (Succinyl-CoA: 3-methylbutanoate) | Succinyl-CoA + 3-Methylbutanoic acid <=> Succinate + Isovaleryl-CoA | cytosol | - | - | -
4-methyl-2-oxopentaoate dehydrogenase (ferredoxin) | 4-Methyl-2-oxopentanoate + CoA + Ferredoxin (oxidized form 4:2) <=> CO2 + H+ + Isovaleryl-CoA + Ferredoxin (reduced form 4:2) | cytosol | - | - | -
3-methyl-2-oxopentanoate dehydrogenase (ferredoxin) | (S)-3-Methyl-2-oxopentanoate + CoA + Ferredoxin (oxidized form 4:2) <=> CO2 + H+ + 2-Methylbutanoyl-CoA + Ferredoxin (reduced form 4:2) | cytosol | - | - | -
N-acetylmuramate 6-phosphate hydrolase | N-acetylmuramate 6-phosphate + H2O => N-Acetyl-D-glucosamine 6-phosphate + D-Lactate | cytosol | 4.2.1.126 | WP_091652119.1 | -
Aldehyde dehydrogenase (butanal, NAD) | Butanal + H2O + NAD+ => Butyrate (n-C4:0) + 2 H+ + NADH | cytosol | - | BM073_RS09990 [WP_091653717_1] | -
Allantoate amidohydrolase | Allantoate + 2 H+ + 2 H2O => CO2 + 2 Ammonium + (-)-Ureidoglycolate | cytosol | 3.5.3.9 | - | -
Altronate hydrolase | D-Altronate => 2-Dehydro-3-deoxy-D-gluconate + H2O | cytosol | 4.2.1.7 | BM073_RS13540 [WP_091654863_1] | -
2-dehydro-3-deoxygluconokinase | 2-Dehydro-3-deoxy-D-gluconate + ATP => 2-Dehydro-3-deoxy-D-gluconate 6-phosphate + ADP + H+ | cytosol | 2.7.1.45 | BM073_RS10045 [WP_091653783_1] | -
L-fucose isomerase | D Arabinose <=> D-Ribulose | cytosol | 5.3.1.3 | mutS [WP_091653400_1] | -
Arginine deiminase | L-Arginine + H2O => L-Citrulline + Ammonium | cytosol | 3.5.3.6 | BM073_RS02840 [WP_091650065_1] | -
3,5-cyclic-nucleotide phosphodiesterase | H2O + Cyclic diguanosine monophosphate => H+ + 5-Phosphoguanylyl(3->5)guanosine | cytosol | - | BM073_RS11525 [WP_091654262_1] or BM073_RS12585 [WP_091654606_1] or BM073_RS12890 [WP_091654701_1] or BM073_RS13685 [WP_091654886_1] | -
Cytidine hydrolase | Cytidine + H2O => Cytosine + D-Ribose | cytosol | 3.2.2.8 | BM073_RS12715 [WP_091654648_1] | -
Glucosamine-6-phosphate deaminase | D-Glucosamine 6-phosphate + H2O => D-Fructose 6-phosphate + Ammonium | cytosol | 3.5.99.6 | BM073_RS13150 [WP_091654789_1] | -
Mannose-6-phosphate isomerase | D-Mannose 6-phosphate <=> D-Fructose 6-phosphate | cytosol | 5.3.1.8 | BM073_RS16965 [WP_091655532_1] or BM073_RS17000 [WP_091655539_1] | -
Galactitol-1-phosphate dehydrogenase | Galactitol 1-phosphate + NAD+ <=> H+ + NADH + D-Tagatose 6-phosphate | cytosol | 1.1.1.251, 1.1.1. | - | -
Phosphofructokinase | ATP + D-Tagatose 6-phosphate => ADP + H+ + D-Tagatose 1,6-biphosphate | cytosol | 2.7.1.56 | BM073_RS00205 [WP_091648622_1] or pfkA [WP_091649843_1] or pfkA [WP_091650273_1] | -
Tagatose-bisphosphate aldolase | D-Tagatose 1,6-biphosphate <=> Dihydroxyacetone phosphate + Glyceraldehyde 3-phosphate | cytosol | 4.1.2.40 | - | -
Glycerol-3-phosphate dehydrogenase (NADP) | Glycerol 3-phosphate + NADP+ <=> Dihydroxyacetone phosphate + H+ + NADPH | cytosol | 1.1.1.94 | BM073_RS16725 [WP_091655483_1] | -
Glycerol kinase | ATP + Glycerol => ADP + Glycerol 3-phosphate + H+ | cytosol | 2.7.1.30 | glpK [WP_091651194_1] | -
Glucuronate isomerase (D-glucuronate) | D-Glucuronate <=> D-Fructuronate | cytosol | 5.3.1.12 | uxaC [WP_091649960_1] | -
Mannonate oxidoreductase | D-Mannonate + NAD+ <=> D-Fructuronate + H+ + NADH | cytosol | 1.1.1.57 | - | -
Glucuronate isomerase (D-galacturonate) | D-Galacturonate <=> D-Tagaturonate | cytosol | 5.3.1.12 | uxaC [WP_091649960_1] | -
Tagaturonate reductase | D-Altronate + NAD+ <=> H+ + NADH + D-Tagaturonate | cytosol | 1.1.1.58 | BM073_RS13545 [WP_091654864_1] | -
Hydroxypyruvate isomerase | Hydroxypyruvate <=> 2-Hydroxy-3-oxopropanoate | cytosol | 5.3.1.22 | BM073_RS08520 [WP_091653241_1] | -
Hydroxypyruvate reductase (NADH) | H+ + Hydroxypyruvate + NADH => (R)-Glycerate + NAD+ | cytosol | 1.1.1.81 | BM073_RS01070 [WP_091649074_1] or BM073_RS01265 [WP_091649167_1] | -
Ketoinositol reductase | Myo-Inositol + NADP+ <=> H+ + NADPH + 2-Inosose | cytosol | - | BM073_RS13260 [WP_091654811_1] or BM073_RS16705 [WP_091655479_1] | -
B-galactosidase | H2O + Lactose => D-Galactose + D-Glucose | cytosol | 3.2.1.23 | BM073_RS10445 [WP_091653913_1] or bglX [WP_091655698_1] | -
Galactokinase | ATP + D-Galactose <=> ADP + Alpha-D-Galactose 1-phosphate + H+ | cytosol | 2.7.1.6 | galK [WP_091650469_1] | -
Xylose isomerase | D-Glucose <=> D-Fructose | cytosol | 5.3.1.5 | xylA [WP_091654100_1] | -
Hexokinase (D-fructose:ATP) | ATP + D-Fructose => ADP + D-Fructose 6-phosphate + H+ | cytosol | 2.7.1.4 | BM073_RS03315 [WP_091650335_1] | -
B-galactosidase | H2O + Lactose => D-Galactose + D-Glucose | periplasm | 3.2.1.23 | bglX [WP_091655698_1] | -
Lactaldehyde dehydrogenase | H2O + L-Lactaldehyde + NAD+ => 2 H+ + L-Lactate + NADH | cytosol | 1.2.1.22 | BM073_RS09990 [WP_091653717_1] | -
Lacaldehyde reductase (S-propane-1,2-diol forming) | H+ + L-Lactaldehyde + NADH <=> (S)-Propane-1,2-diol + NAD+ | cytosol | 1.1.1.77 | BM073_RS09990 [WP_091653717_1] | -
Propanediol dehydratase | (S)-Propane-1,2-diol => H2O + Propanal | cytosol | 4.2.1.28 | - | -
Methylmalonyl-CoA mutase | Succinyl-CoA => (S)-Methylmalonyl-CoA | cytosol | - | scpA [WP_091655089_1] | -
Methylmalonyl-CoA decarboxylase | H+ + (S)-Methylmalonyl-CoA => CO2 + Propanoyl-CoA | cytosol | 4.1.1.9 | - | -
Methylmalonyl-CoA epimerase | (R)-Methylmalonyl-CoA <=> (S)-Methylmalonyl-CoA | cytosol | 5.1.99.1 | mce [WP_091654360_1] | -
Methylmalonyl-CoA mutase | Succinyl-CoA => (R)-Methylmalonyl-CoA | cytosol | 5.4.99.2 | scpA [WP_091655089_1] | -
D-mannonate hydrolyase | D-Mannonate => 2-Dehydro-3-deoxy-D-gluconate + H2O | cytosol | 4.2.1.8 | WP_091650897.1 | -
Maltose trehalose isomerase | Trehalose <=> Maltose | cytosol | 5.4.99.16 | WP_091655314.1 | -
Phenylacetate-CoA ligase | ATP + CoA + Phenylacetic acid => AMP + Phenylacetyl-CoA + Diphosphate | cytosol | 6.2.1.30 | BM073_RS12160 [WP_091654507_1] | -
Phosphoglycolate phosphatase | 2-Phosphoglycolate + H2O => Glycolate + Phosphate | cytosol | 3.1.3.18 | BM073_RS00090 [WP_091648559_1] | -
Glycolate oxidase | Glycolate + Ubiquinone-8 => Glyoxylate + Ubiquinol-8 | cytosol | - | - | -
Glycolate oxidase | Glycolate + Menaquinone 8 => Glyoxylate + Menaquinol 8 | cytosol | - | - | -
Glycolate oxidase | 2-Demethylmenaquinone 8 + Glycolate => 2-Demethylmenaquinol 8 + Glyoxylate | cytosol | - | - | -
Phosphoglucomutase | D-Glucose 1-phosphate <=> D-Glucose 6-phosphate | cytosol | 5.4.2.5 | BM073_RS00090 [WP_091648559_1] or gpmI [WP_091653495_1] | -
Alpha,alpha-trehalose-phosphate synthase (UDP-forming) | D-Glucose 6-phosphate + UDPglucose => H+ + Alpha,alpha'-Trehalose 6-phosphate + UDP | cytosol | 2.4.1.15 | BM073_RS05095 [WP_091651370_1] | -
Trehalose-6-phosphate hydrolase | H2O + Alpha,alpha'-Trehalose 6-phosphate => D-Glucose 6-phosphate + D-Glucose | cytosol | 3.2.1.93 | BM073_RS04940 [WP_091651290_1] | -
Phosphomannomutase | D-Mannose 1-phosphate <=> D-Mannose 6-phosphate | cytosol | 5.4.2.8 | glmM [WP_091653306_1] or BM073_RS10455 [WP_091654313_1] | -
Phosphopentomutase 2 (deoxyribose) | 2-Deoxy-D-ribose 1-phosphate <=> 2-Deoxy-D-ribose 5-phosphate | cytosol | 5.4.2.7 | - | -
Deoxyribose-phosphate aldolase | 2-Deoxy-D-ribose 5-phosphate => Acetaldehyde + Glyceraldehyde 3-phosphate | cytosol | 4.1.2.4 | deoC [WP_091651880_1] | -
Aldehyde dehydrogenase (acetaldehyde, NAD) | Acetaldehyde + H2O + NAD+ => Acetate + 2 H+ + NADH | cytosol | 1.2.1.5 | BM073_RS09990 [WP_091653717_1] or amaB [WP_091655440_1] | -
UDPglucose 4-epimerase | UDPglucose <=> UDPgalactose | cytosol | 5.1.3.2 | BM073_RS01285 [WP_091649178_1] or BM073_RS02165 [WP_091649742_1] or BM073_RS12275 [WP_091654529_1] or pseB [WP_091654534_1] or galE [WP_091655252_1] | -
Uridine hydrolase | H2O + Uridine => D-Ribose + Uracil | cytosol | 3.2.2.3 | BM073_RS12715 [WP_091654648_1] | -
Xylose isomerase | D-Xylose <=> D-Xylulose | cytosol | 5.3.1.5 | xylA [WP_091654100_1] | -
Xylulokinase | ATP + D-Xylulose => ADP + H+ + D-Xylulose 5-phosphate | cytosol | 2.7.1.17 | BM073_RS10995 [WP_091654101_1] | -